Organism: Salvia bowleyana
Source: MapMan bin assignment (PLAZA 5.0)

PLP-dependent serine racemase (1):
SalBow3G3462

PLP-independent racemase (1):
SalBow4G1786

MapMan bin: Amino acid metabolism > amino acid racemization
Identifier: 4.3
Parent bin: Amino acid metabolism
Child terms with annotated genes: Amino acid metabolism > amino acid racemization > PLP-dependent serine racemase (1); Amino acid metabolism > amino acid racemization > PLP-independent amino acid racemase (1)
